L-proline degradation into L-glutamate in Vreelandella aquamarina

Class: Amino-acid degradation. Proteins placed by automatic annotation (unreviewed entries).

Sub-pathway: L-glutamate from L-proline
Step 2 of 2: L-glutamate gamma-semialdehyde dehydrogenase (EC 1.2.1.88); proline dehydrogenase (EC 1.5.5.2). Genes: HMEPL2_01030 (A0A6F8X695)
  L-glutamate 5-semialdehyde + NAD(+) + H2O = L-glutamate + NADH + 2 H(+) [RHEA:30235]
  L-proline + a quinone = (S)-1-pyrroline-5-carboxylate + a quinol + H(+) [RHEA:23784]
